L-arginine degradation via ADI pathway in Neptunomonas antarctica

Class: Amino-acid degradation. Proteins placed by automatic annotation (unreviewed entries).

Sub-pathway: carbamoyl phosphate from L-arginine
Step 1 of 2: arginine deiminase (EC 3.5.3.6). Genes: arcA (SAMN05421760_11532, A0A1N7PID4)
  L-arginine + H2O = L-citrulline + NH4(+) [RHEA:19597]
